2-deoxy-D-ribose 1-phosphate degradation in Mycolicibacterium smegmatis MC2 155

Class: Carbohydrate degradation. Proteins placed by automatic annotation (unreviewed entries).

Sub-pathway: D-glyceraldehyde 3-phosphate and acetaldehyde from 2-deoxy-alpha-D-ribose 1-phosphate
Step 2 of 2: deoxyribose-phosphate aldolase (EC 4.1.2.4). Genes: deoC (MSMEG_0922, A0QQY7), deoC (MSMEG_3089, A0QWW6)
  2-deoxy-D-ribose 5-phosphate = D-glyceraldehyde 3-phosphate + acetaldehyde [RHEA:12821]
